One subsystem of EMBL GEMs Moorea producens PAL 8 15 08 1, a genome-scale metabolic model of Moorea producens PAL 8 15 08 1: 3 reactions and 1 gene.
The model file names no subsystems; reactions are grouped by the subsystem or pathway that their identifiers have in BiGG, VMH, KEGG or MetaCyc, so a group may be only a fragment of its pathway.

- Acetyl-CoA + H2O + 2,3,4,5-Tetrahydrodipicolinate => Coenzyme A + N-Acetyl-L-2-amino-6-oxopimelate in the cytosol. L-2,3,4,5-tetrahydrodipicolinate N2-acetyltransferase (EC 2.3.1.89), encoded by WP_083305071.1.
- L-Glutamate + N-Acetyl-L-2-amino-6-oxopimelate <=> 2-Oxoglutarate + N6-Acetyl-LL-2,6-diaminoheptanedioate in the cytosol. E N-acetyl-L,L-diaminopimelate aminotransferase (EC 2.6.1.-), no gene assigned.
- H2O + N6-Acetyl-LL-2,6-diaminoheptanedioate <=> LL-2,6-Diaminoheptanedioate + Acetate in the cytosol. N-acetyl-L,L-diaminopimelate deacetylase (EC 3.5.1.47), no gene assigned.

Subsystem: Lysine biosynthesis